Heme O biosynthesis in Leptospira johnsonii

Class: Porphyrin-containing compound metabolism. Proteins placed by automatic annotation (unreviewed entries).

Sub-pathway: heme O from protoheme
Step 1 of 1: heme o synthase (EC 2.5.1.141). Genes: cyoE (LPTSP1_25180, A0A2P2D4E5)
  heme b + (2E,6E)-farnesyl diphosphate + H2O = Fe(II)-heme o + diphosphate [RHEA:28070]
